Vesicle trafficking > ER export trafficking > Coat protein II (COPII) coatomer machinery > coat protein complex > Sec23/24 cargo adaptor subcomplex > component Sec24
Ananas comosus, MapMan bin assignment (PLAZA 5.0)

Identifier: 22.1.1.1.3.2
Parent bin: Vesicle trafficking > ER export trafficking > Coat protein II (COPII) coatomer machinery > coat protein complex > Sec23/24 cargo adaptor subcomplex

Genes assigned to this bin (4):
- Aco014407
- Aco020467
- Aco020468
- Aco020469
